Organism: Campylobacter blaseri. Proteins placed by automatic annotation (unreviewed entries).

Sub-pathway: nicotinate D-ribonucleotide from nicotinate
Step 1 of 1: nicotinate phosphoribosyltransferase (EC 6.3.4.21). Genes: CQ405_01510 (A0A2P8R407)
  5-phospho-alpha-D-ribose 1-diphosphate + nicotinate + ATP + H2O = nicotinate beta-D-ribonucleotide + ADP + phosphate + diphosphate [RHEA:36163]

Sub-pathway: deamido-NAD(+) from nicotinate D-ribonucleotide
Step 1 of 1: nicotinate-nucleotide adenylyltransferase (EC 2.7.7.18). Genes: rsfS (CQ405_04530, A0A2P8R1F5)
  nicotinate beta-D-ribonucleotide + ATP + H(+) = deamido-NAD(+) + diphosphate [RHEA:22860]

Sub-pathway: NAD(+) from deamido-NAD(+) (ammonia route)
Step 1 of 1: NAD(+) synthase (EC 6.3.1.5). Genes: nadE (CQ405_02275, A0A2P8R249)
  deamido-NAD(+) + NH4(+) + ATP = AMP + diphosphate + NAD(+) + H(+) [RHEA:21188]

Pathway: NAD(+) biosynthesis (cofactor biosynthesis) in Campylobacter blaseri.
